# Carbohydrate metabolism > nucleotide sugar biosynthesis > UDP-D-glucuronic acid biosynthesis

Organism: Beta vulgaris subsp. vulgaris
Source: MapMan bin assignment (MapMan store resource 534)

Carbohydrate metabolism > nucleotide sugar biosynthesis > UDP-D-glucuronic acid biosynthesis > UDP-D-glucose 6-dehydrogenase (3):
bv5_113830_opqu, bv7_169190_dwgx, bv9_204050_pqhg

Carbohydrate metabolism > nucleotide sugar biosynthesis > UDP-D-glucuronic acid biosynthesis > myo-inositol oxidation pathway (MIOP) (3):
bv1_010300_yuws, bv6_143960_yapp, bv8_197960_xmqm

Identifier: 3.13.3
Parent bin: Carbohydrate metabolism > nucleotide sugar biosynthesis
Child terms with annotated genes: Carbohydrate metabolism > nucleotide sugar biosynthesis > UDP-D-glucuronic acid biosynthesis > UDP-D-glucose 6-dehydrogenase (3); Carbohydrate metabolism > nucleotide sugar biosynthesis > UDP-D-glucuronic acid biosynthesis > myo-inositol oxidation pathway (MIOP) (3)
